Hydrogen sulfide biosynthesis in Gallaecimonas pentaromativorans

Class: Sulfur metabolism. Proteins placed by automatic annotation (unreviewed entries).

Sub-pathway: sulfite from sulfate
Step 2 of 3: adenylyl-sulfate kinase (EC 2.7.1.25). Genes: cysC (EDC28_101205, A0A3N1PQN3)
  adenosine 5'-phosphosulfate + ATP = 3'-phosphoadenylyl sulfate + ADP + H(+) [RHEA:24152]
Step 3 of 3: phosphoadenylyl-sulfate reductase (thioredoxin) (EC 1.8.4.8). Genes: cysH (EDC28_101209, A0A3N1PPU3)
  [thioredoxin]-disulfide + sulfite + adenosine 3',5'-bisphosphate + 2 H(+) = [thioredoxin]-dithiol + 3'-phosphoadenylyl sulfate [RHEA:11724]

Sub-pathway: hydrogen sulfide from sulfite (NADPH route)
Step 1 of 1: assimilatory sulfite reductase (NADPH) (EC 1.8.1.2). Genes: cysI (EDC28_101210, A0A3N1PEX8)
  hydrogen sulfide + 3 NADP(+) + 3 H2O = sulfite + 3 NADPH + 4 H(+) [RHEA:13801]
